UDP-N-acetyl-alpha-D-glucosamine biosynthesis in Lichtheimia corymbifera JMRC:FSU:9682

Class: Nucleotide-sugar biosynthesis. Proteins placed by automatic annotation (unreviewed entries).

Sub-pathway: N-acetyl-alpha-D-glucosamine 1-phosphate from alpha-D-glucosamine 6-phosphate (route I)
Step 1 of 2: glucosamine-phosphate N-acetyltransferase (EC 2.3.1.4). Genes: LCOR_07594.1 (A0A068S2T0)
  D-glucosamine 6-phosphate + acetyl-CoA = N-acetyl-D-glucosamine 6-phosphate + CoA + H(+) [RHEA:10292]
Step 2 of 2: phosphoacetylglucosamine mutase (EC 5.4.2.3). Genes: LCOR_01263.1 (A0A068RKR6)
  N-acetyl-alpha-D-glucosamine 1-phosphate = N-acetyl-D-glucosamine 6-phosphate [RHEA:23804]

Sub-pathway: alpha-D-glucosamine 6-phosphate from D-fructose 6-phosphate
Step 1 of 1: glutamine--fructose-6-phosphate transaminase (isomerizing) (EC 2.6.1.16). Genes: LCOR_03943.1 (A0A068RU42), LCOR_08200.1 (A0A068S5G0), LCOR_10676.1 (A0A068SD15)
  D-fructose 6-phosphate + L-glutamine = D-glucosamine 6-phosphate + L-glutamate [RHEA:13237]

Not placed at a step:
Other members. Genes: LCOR_04071.1 (A0A068RSN2), LCOR_10402.1 (A0A068SB47)
